UDP-N-acetyl-alpha-D-glucosamine biosynthesis in Acinetobacter brisouii CIP 110357

Class: Nucleotide-sugar biosynthesis. Proteins placed by automatic annotation (unreviewed entries).

Sub-pathway: UDP-N-acetyl-alpha-D-glucosamine from N-acetyl-alpha-D-glucosamine 1-phosphate
Step 1 of 1: UDP-N-acetylglucosamine diphosphorylase (EC 2.7.7.23); glucosamine-1-phosphate N-acetyltransferase (EC 2.3.1.157). Genes: glmU (P255_02569, V2UPN4)
  N-acetyl-alpha-D-glucosamine 1-phosphate + UTP + H(+) = UDP-N-acetyl-alpha-D-glucosamine + diphosphate [RHEA:13509]
  alpha-D-glucosamine 1-phosphate + acetyl-CoA = N-acetyl-alpha-D-glucosamine 1-phosphate + CoA + H(+) [RHEA:13725]
